pinocembrin C-glucosylation

Organism: Glycine max
Source: SoyCyc table of 20230103 (computationally predicted pathway/genome database)

Reactions in order:
1. (2S)-pinocembrin + a reduced [NADPH-hemoprotein reductase] + dioxygen => 2,5,7-trihydroxyflavanone + an oxidized [NADPH-hemoprotein reductase] + H2O (EC 1.14.14.162; RXN-14083)
   no enzyme is linked to this step in the database
2. 2,5,7-trihydroxyflavanone + H+ <=> 1-phenyl-3-(2,4,6-trihydroxyphenyl)propane-1,3-dione (RXN-14084; spontaneous)
3. UDP-α-D-glucose + 1-phenyl-3-(2,4,6-trihydroxyphenyl)propane-1,3-dione => 1-phenyl-3-(3-C-glucosyl-2,4,6-trihydroxyphenyl)propane-1,3-dione + UDP + H+ (EC 2.4.1.360; RXN-14085)
   enzyme: 1-phenyl-3-(2,4,6-trihydroxyphenyl)propane-1,3-dione 3-C-glucosyltransferase, encoded by Glyma.09G162400, Glyma.16G212000
4. 1-phenyl-3-(3-C-glucosyl-2,4,6-trihydroxyphenyl)propane-1,3-dione => 8-C-glucosyl chrysin + H2O (EC 4.2.1.M14; RXN-14087)
   no enzyme is linked to this step in the database
5. 1-phenyl-3-(3-C-glucosyl-2,4,6-trihydroxyphenyl)propane-1,3-dione => H+ + 6-C-glucosyl chrysin + H2O (EC 4.2.1.M14; RXN-14088)
   no enzyme is linked to this step in the database
   follows step 3

Genes (2): Glyma.09G162400, Glyma.16G212000

Identifier: PWY-7189
Synonyms: C-glucosylchrysin biosynthesis
Pathway class: Flavone Biosynthesis
Linked pathways: (2S)-pinocembrin -> pinobanksin biosynthesis
Expected taxonomic range: Viridiplantae
Expected taxonomic range: Viridiplantae
References: PMID 17404902, 1824129, 16651765, 12026171, 11172671, 20647377, 19411659, 16494903

Summary (from the reference record of this pathway):
C-glycosides are widespread in the plant kingdom and have been shown to occur in at least 20 families of angiosperms. Moreover, they have also been found in insects and microbes [PMID 17404902] and are attributed to a broad range of biological activities. They act as antioxidants [PMID 1824129], show antimicrobial activity [PMID 16651765], facilitate mycorrhizal symbioses [PMID 12026171], screen and protect from UV and are valuable agents in preventing lipoprotein oxidation and cancer development [PMID 11172671] in humans. C-glycosideflavonoids represent the largest group of C-glycosides in plants and are especially dominant in cereals such as maize, wheat and rice [PMID 17404902]. The special attachment of the aglycone directly to the C1 of the pyranose ring of a sugar confers high structural stability to the C-glycosides which even withstand acidic treatment. The pathway has been shown to proceed via 2-hydroxyflavanone precursors. This first committed reaction of the pathway is catalyzed by a flavanone 2-hydroxylase which hydoxylates the corresponding flavanones [PMID 20647377]. The C-glycosyltransferase only acts on the open form of the 2-hydroxyflavanones, i.e. dibenzoylmethane tautomers which are subsequently glycosylated in either the 6C or 8C position of the A ring [PMID 19411659]. In vitro experiments showed that upon acidic treatment the 2-hydroxyflavanone glucosides were dehydrated to the corresponding flavones forming a mixture of 6C and 8C-glycosylflavones. However, in planta experiments demonstrated the existence of a C-glycosylflavanone dehydratase which preferentially catalyzed the formation of 6C-glycosylflavones [PMID 19411659]. C-glycosylflavones extracted from rice revealed a pattern of β-D-glucose attached to 6C and β-D-arabinopyranose attached to 8C of the A-ring whereas in wheat the pattern was β-D-glucose in 6C and β-D-xylopyranose in the 8C position [PMID 16494903]. To date the characterized C-glycosyltransferases only act on UDP-α-D-glucose in vitro [PMID 19411659] and the question whether or not one or more C-glycosyltransferases are involved in the pathway remains to be shown. Besides 8C-hexosyl chrysin and 6C-hexosyl chrysin various other C-glycosylflavones in cereals are produced from either (2S)-naringenin (see C-glycosylflavone biosynthesis I) or eriodictyol (see C-glycosylflavone biosynthesis II).
